Organism: Hordeum vulgare
Source: MapMan bin assignment (PLAZA 5.0)

Genes assigned to this bin (1):
- Horvu_MOREX_2H01G449300

MapMan bin: Cell wall organisation > hemicellulose > mixed-linked glucan > D-glucan synthase (CSLH)
Identifier: 21.2.4.2
Parent bin: Cell wall organisation > hemicellulose > mixed-linked glucan
